Cell cycle organisation > cell cycle control > cyclin-dependent regulation > cyclin activities > cyclin (CYCB)
Quercus lobata, MapMan bin assignment (PLAZA 5.0)

Identifier: 13.1.1.1.2
Parent bin: Cell cycle organisation > cell cycle control > cyclin-dependent regulation > cyclin activities

Genes assigned to this bin (12):
LOC115950714 LOC115954271 LOC115968029 LOC115968610 LOC115972226 LOC115974635 LOC115981062 LOC115981077 QL01p005921 QL04p091579 QL04p092938 QL06p053781
